Organism: Macaca mulatta

Ligands in cell-cell communication lists:
- DHH: listed by ConnectomeDB2025; inferred from the human pair; PMID 10050855, 9811851
- IHH: listed by ConnectomeDB2025; inferred from the human pair; PMID 10050855, 8662546, 9811851
- SCUBE2: listed by ConnectomeDB2025; inferred from the human pair; PMID 19480626
- SHH: listed by ConnectomeDB2025; inferred from the human pair; PMID 10050855, 9811851

Receptor: PTCH1